# RNA processing > pre-mRNA splicing > U2-type-intron-specific major spliceosome > U2 small nuclear ribonucleoprotein particle (snRNP) > pre-mRNA splicing factor (SFPS/DRT111)

Organism: Zostera marina
Source: MapMan bin assignment (PLAZA 5.0)

Genes assigned to this bin (1):
- Zosma03g15360

Identifier: 16.2.1.2.8
Parent bin: RNA processing > pre-mRNA splicing > U2-type-intron-specific major spliceosome > U2 small nuclear ribonucleoprotein particle (snRNP)
